AMP biosynthesis via salvage pathway in Lachnoanaerobaculum umeaense

Class: Purine metabolism. Proteins placed by automatic annotation (unreviewed entries).

Sub-pathway: AMP from ADP
Step 1 of 1: adenylate kinase (EC 2.7.4.3). Genes: adk (D4A81_03495, A0A385Q098)
  AMP + ATP = 2 ADP [RHEA:12973]

Sub-pathway: AMP from adenine
Step 1 of 1: adenine phosphoribosyltransferase (EC 2.4.2.7). Genes: apt (D4A81_10105, A0A385Q3J1)
  AMP + diphosphate = 5-phospho-alpha-D-ribose 1-diphosphate + adenine [RHEA:16609]
